A KEGG organism pathway
Organism: Rhopilema esculentum (Eukaryotes > Animals > other Eumetazoa > Cnidarians)
Derived from the reference map by orthology, which does not show that the pathway is active here.
Only part of this genome's gene assignments is listed here.

[Genes]
135689295: eukaryotic translation initiation factor 2 subunit 1-like [K03237]
135691116: translation initiation factor 2 subunit 2 [K03238]
135684023: translation initiation factor eIF-2B subunit alpha [K03239]
135695904: translation initiation factor eIF-2B subunit epsilon [K03240]
135695000: translation initiation factor eIF-2B subunit gamma [K03241]
135685271: translation initiation factor 2 subunit 3 [K03242]
135689931: translation initiation factor eIF-2B subunit delta [K03680]
135689140: translation initiation factor eIF-2B subunit beta [K03754]
135696536: molecular chaperone DnaK [K04043]
135682393: heat shock protein 60A-like [K04077; EC 5.6.1.7]
135690181: heat shock protein HSP 90-alpha-like [K04079]
135683853: serine/threonine-protein phosphatase alpha-2 isoform [K06269; EC 3.1.3.16]
135686017: serine/threonine-protein phosphatase PP1-beta catalytic subunit [K06269; EC 3.1.3.16]
135691854: uncharacterized protein LOC135691854 [K06269; EC 3.1.3.16]
135686846: serine\/threonine-protein kinase mTOR-like [K07203; EC 2.7.11.1]
135692201: regulatory-associated protein of mTOR-like [K07204]
135684569: glutathione-specific gamma-glutamylcyclotransferase 1-like [K07232; EC 4.3.2.7]
135695447: putative glutathione-specific gamma-glutamylcyclotransferase 2 [K07232; EC 4.3.2.7]
135691766: target of rapamycin complex subunit lst8-like [K08266]
135688579: gamma-aminobutyric acid receptor-associated protein [K08341]
135690668: gamma-aminobutyric acid receptor-associated protein-like 2 [K08341]
135686978: lon protease homolog, mitochondrial-like [K08675; EC 3.4.21.53]
135696292: eukaryotic translation initiation factor 2-alpha kinase 3-like [K08860; EC 2.7.11.1]
135693359: endoplasmic reticulum chaperone BiP-like [K09490; EC 5.6.1.10]
135691834: telomere length regulation protein TEL2 homolog [K11137]
135691102: eukaryotic translation initiation factor 2-alpha kinase 1-like [K16194; EC 2.7.11.1]
135681554: eIF-2-alpha kinase GCN2-like [K16196; EC 2.7.11.1]
135688743: DEP domain-containing mTOR-interacting protein-like isoform X1 [K20402]
135696382: TELO2-interacting protein 1 homolog [K20403]
135685266: coiled-coil-helix-coiled-coil-helix domain-containing protein 2 [K22758]
135685290: metalloendopeptidase OMA1, mitochondrial [K23010; EC 3.4.24.-]

Name of this pathway: Integrated stress response (ISR) signaling pathway - Rhopilema esculentum
KEGG pathway res04156
Class: Cellular Processes > Cell growth and death
